Organism: Arabidopsis thaliana
Source: MapMan bin assignment (PLAZA 5.0)

Genes assigned to this bin (1):
- CPSRP54 (chloroplast signal recognition particle 54 kDa subunit)

MapMan bin: Protein translocation > chloroplast > thylakoid membrane SRP insertion system > SRP43-SRP54 transit complex > component cpSRP54
Identifier: 23.1.7.3.2
Parent bin: Protein translocation > chloroplast > thylakoid membrane SRP insertion system > SRP43-SRP54 transit complex
